Target: Prdm14
Organism: Mus musculus (translated from human by orthology)
Identifier: E9Q3T6
Protein name: PR domain zinc finger protein 14

Regulation collected from pathway and interaction resources:
- Prdm4 (PR domain zinc finger protein 4) induces transcription of Prdm14 [GOA; PMID 23918801]
- Binding partners, no direction known: Atpaf2 [HINT, HuRI, IntAct; PMID 25910212, 21516116, 25416956, 32296183]; Cbfa2t2 [HINT, HuRI, IntAct; PMID 27281218, 33961781, 20211142, 25416956, 32296183]; Cdca7l [HuRI, IntAct; PMID 25416956, 32296183]; Prkab2 [HuRI, IntAct; PMID 24722188, 32296183]; Rbm10 [HINT, HuRI, IntAct; PMID 26871637, 32296183]; Rbm10 [HINT, HuRI, IntAct; PMID 26871637, 32296183]; Runx1t1 [HINT, HuRI, IntAct; PMID 33961781, 32296183]; Tekt4 [HuRI, IntAct; PMID 25416956, 32296183]